# Chromatin organisation > nucleosome remodeling > SWI/SNF chromatin remodeling complexes > BAF-type modules > component AN3/GIF

Organism: Carica papaya
Source: MapMan bin assignment (PLAZA 5.0)

Genes assigned to this bin (1):
- Cpa.g.sc162.7

Identifier: 12.4.1.2.1
Parent bin: Chromatin organisation > nucleosome remodeling > SWI/SNF chromatin remodeling complexes > BAF-type modules
